Viral life cycle - HIV-1 - Polynucleobacter arcticus
KEGG pathway pard03250
Organism: Polynucleobacter arcticus (Prokaryotes > Bacteria > Betaproteobacteria > Polynucleobacter)
Genes are placed on KEGG's reference pathway by orthology. The organism may not use every step.
Class: Genetic Information Processing > Information processing in viruses

Genes
  DN92_05195: peptidylprolyl isomerase [K03767; EC 5.2.1.8]
